RNA processing > pre-mRNA splicing > spliceosome-associated non-snRNP MOS4-associated complex (MAC) > core components
Marchantia polymorpha, MapMan bin assignment (PLAZA 5.0)

Identifier: 16.2.5.1
Parent bin: RNA processing > pre-mRNA splicing > spliceosome-associated non-snRNP MOS4-associated complex (MAC)
Child terms with annotated genes: RNA processing > pre-mRNA splicing > spliceosome-associated non-snRNP MOS4-associated complex (MAC) > core components > component MOS4 (1); RNA processing > pre-mRNA splicing > spliceosome-associated non-snRNP MOS4-associated complex (MAC) > core components > component CDC5/MAC1 (1); RNA processing > pre-mRNA splicing > spliceosome-associated non-snRNP MOS4-associated complex (MAC) > core components > component PRL1/MAC2 (1); RNA processing > pre-mRNA splicing > spliceosome-associated non-snRNP MOS4-associated complex (MAC) > core components > component MAC3 (2)

RNA processing > pre-mRNA splicing > spliceosome-associated non-snRNP MOS4-associated complex (MAC) > core components > component MOS4 (1):
- Mapoly0110s0002

RNA processing > pre-mRNA splicing > spliceosome-associated non-snRNP MOS4-associated complex (MAC) > core components > component CDC5/MAC1 (1):
- Mapoly0014s0195

RNA processing > pre-mRNA splicing > spliceosome-associated non-snRNP MOS4-associated complex (MAC) > core components > component PRL1/MAC2 (1):
- Mapoly0016s0006

RNA processing > pre-mRNA splicing > spliceosome-associated non-snRNP MOS4-associated complex (MAC) > core components > component MAC3 (2):
- Mapoly0157s0021
- Mapoly0157s0022
